MapMan bin: Protein homeostasis > protein quality control > ER Quality Control (ERQC) machinery > BiP chaperone system > ERdj3B-BiP-SDF2 chaperone complex > co-chaperone component ERdj3a
Species: Sorghum bicolor
Database: MapMan bin assignment (PLAZA 5.0)
Identifier: 19.1.1.2.1.2
Parent bin: Protein homeostasis > protein quality control > ER Quality Control (ERQC) machinery > BiP chaperone system > ERdj3B-BiP-SDF2 chaperone complex

Genes assigned to this bin (2):
- LOC8070101 (dnaJ protein ERDJ3B)
- LOC8086327 (dnaJ protein ERDJ3B)
